# Two-component system - Spiribacter curvatus
KEGG pathway spiu02020
Organism: Spiribacter curvatus (Prokaryotes > Bacteria > other Gammaproteobacteria > Spiribacter)
The steps and any description are KEGG's general ones. This genome's genes are matched to them by orthology.
Class: Environmental Information Processing > Signal transduction

Interactions and regulation (reference wiring, genes placed by orthology):
Orthophosphate is linked to SPICUR_07375 [phoR] (relation type not given).
SPICUR_07375 [phoR] activates SPICUR_07380 [phoB] by phosphorylation.
SPICUR_07380 [phoB] induces expression of SPICUR_03755 [ALP].
SPICUR_05020 [glnD] activates SPICUR_02025 [glnB].
SPICUR_02025 [glnB] activates SPICUR_00050 [glnL].
SPICUR_00050 [glnL] activates SPICUR_00055 [glnG] by phosphorylation.
SPICUR_00055 [glnG] induces expression of glnA.
Nitrogen is linked to SPICUR_00050 [glnL] and SPICUR_00285 [ntrY] (relation type not given).
SPICUR_00285 [ntrY] activates SPICUR_00290 [ntrX] by phosphorylation.
SPICUR_07800 [rpoN] induces expression of SPICUR_02005 [pilA].
Tetrathionate is linked to SPICUR_06430 [ttrS] (relation type not given).
SPICUR_06430 [ttrS] activates SPICUR_06435 [ttrR] by phosphorylation.

Genes:
SPICUR_07375: hypothetical protein [K07636; EC 2.7.13.3]
SPICUR_07380: hypothetical protein [K07657]
SPICUR_03755: hypothetical protein [K01077; EC 3.1.3.1]
SPICUR_07370: hypothetical protein [K02040]
SPICUR_01900: hypothetical protein [K09476]
SPICUR_06210: hypothetical protein [K04771; EC 3.4.21.107]
SPICUR_01615: hypothetical protein [K02259; EC 1.17.99.9]
dnaA (SPICUR_00005): chromosomal replication initiation protein [K02313]
SPICUR_00155: hypothetical protein [K08083]
SPICUR_04060: carbon storage regulator [K03563]
SPICUR_03935: hypothetical protein [K02279]
SPICUR_03930: hypothetical protein [K02280]
SPICUR_03925: hypothetical protein [K02283; EC 7.4.2.8]
SPICUR_03985: hypothetical protein [K12510]
SPICUR_03980: hypothetical protein [K12511]
SPICUR_05020: hypothetical protein [K00990; EC 2.7.7.59]
SPICUR_02025: hypothetical protein [K04751]
SPICUR_00050: hypothetical protein [K07708; EC 2.7.13.3]
SPICUR_00055: hypothetical protein [K07712]
glnA (SPICUR_00045): glutamine synthetase [K01915; EC 6.3.1.2]
SPICUR_00285: hypothetical protein [K13598; EC 2.7.13.3]
SPICUR_00290: hypothetical protein [K13599]
SPICUR_02235: hypothetical protein [K00626; EC 2.3.1.9]
SPICUR_07800: hypothetical protein [K03092]
SPICUR_02005: hypothetical protein [K02650]
SPICUR_01995: C4-dicarboxylate ABC transporter [K11688]
SPICUR_01985: C4-dicarboxylate ABC transporter permease [K11690]
SPICUR_05175: hypothetical protein [K11690]
SPICUR_06430: hypothetical protein [K13040; EC 2.7.13.3]
SPICUR_06435: hypothetical protein [K13041]
SPICUR_01860: hypothetical protein [K10914]
SPICUR_07725: hypothetical protein [K00411; EC 7.1.1.8]
SPICUR_07720: hypothetical protein [K00412]
SPICUR_07715: hypothetical protein [K00413]
SPICUR_08590: hypothetical protein [K00404; EC 7.1.1.9]
SPICUR_08585: hypothetical protein [K00405]
SPICUR_00700: hypothetical protein [K00425; EC 7.1.1.7]
SPICUR_00695: cytochrome D ubiquinol oxidase subunit II [K00426; EC 7.1.1.7]
SPICUR_00640: hypothetical protein [K12340]
SPICUR_08490: hypothetical protein [K12340]
SPICUR_04645: hypothetical protein [K25307; EC 3.1.3.48]
SPICUR_05805: hypothetical protein [K20974; EC 2.7.13.3]
